Organism: Oryza meridionalis

Inferred computationally, by protein orthology, from the curated rice pathway; names of forms and residue numbers follow that pathway's proteins.

Steps:

Reaction 1: (-)-(4S)-limonene synthase (plastid)
Equation: GPP => (-)-limonene + PPi
Takes place in: plastid stroma
Catalyst: (4S)-limonene synthase, (4S)-limonene synthase activity (EC 4.2.3.16)
Where:
  GPP = geranyl diphosphate
  (-)-limonene = (4S)-limonene
  (4S)-limonene synthase = any of OMERI01G00030, OMERI01G22200

Members (2): OMERI01G00030, OMERI01G22200

Pathway: Monoterpene biosynthesis
Plant Reactome R-OME-1119274; GO: monoterpene biosynthetic process (GO:0043693)

Parent pathway: Secondary metabolism